Phytohormone action > abscisic acid > perception and signalling > receptor activities > recruitment factor (CAR)
Chenopodium quinoa, MapMan bin assignment (MapMan store resource 546)

Identifier: 11.1.2.1.2
Parent bin: Phytohormone action > abscisic acid > perception and signalling > receptor activities

Genes assigned to this bin (8):
aur62025778-ra, aur62018204-ra, aur62043174-ra, aur62014189-ra, aur62039519-ra, aur62042939-ra, aur62039520-ra, aur62038690-ra
